Pathway: Exopolysaccharide biosynthesis - Planktomarina temperata
KEGG pathway ptp00543
Organism: Planktomarina temperata (Prokaryotes > Bacteria > Alphaproteobacteria > Planktomarina)
Derived from the reference map by orthology, which does not show that the pathway is active here.
Class: Metabolism > Glycan biosynthesis and metabolism

[Genes]
* RCA23_c07220: undecaprenyl-phosphate alpha-N-acetylglucosaminyl 1-phosphate transferase [K02851; EC 2.7.8.33, 2.7.8.35]
* cysE (RCA23_c18020): serine acetyltransferase CysE [K00640; EC 2.3.1.30]
